RNA biosynthesis > RNA polymerase II-dependent transcription > transcription co-activation > MEDIATOR complex > middle module > component MED4
Populus trichocarpa, MapMan bin assignment (PLAZA 5.0)

Identifier: 15.3.4.4.2.1
Parent bin: RNA biosynthesis > RNA polymerase II-dependent transcription > transcription co-activation > MEDIATOR complex > middle module

Genes assigned to this bin (1):
- LOC7467601 (mediator of RNA polymerase II transcription subunit 4)
